# Phenylalanine metabolism - Haloplanus rallus
KEGG pathway hra00360
Organism: Haloplanus rallus (Prokaryotes > Archaea > Methanobacteriota > Haloplanus)
Derived from the reference map by orthology, which does not show that the pathway is active here.
Class: Metabolism > Amino acid metabolism

## Reactions
* (3S)-3-Hydroxyadipyl-CoA => 3-Oxoadipyl-CoA. (3S)-3-Hydroxyadipyl-CoA + NAD+ <=> 3-Oxoadipyl-CoA + NADH + H+ (R06941, EC 1.1.1.157). Catalysed by 3-hydroxybutyryl-CoA dehydrogenase: EI982_03050, EI982_03905.
* Phenylpyruvate <=> L-Phenylalanine. L-Phenylalanine + 2-Oxoglutarate <=> Phenylpyruvate + L-Glutamate (R00694, EC 2.6.1.1, 2.6.1.9). Catalysed by aspartate aminotransferase: EI982_04170, EI982_05595, EI982_08980; histidinol-phosphate aminotransferase: EI982_07035.
* 2-Phenylacetamide => Phenylacetic acid. 2-Phenylacetamide + H2O <=> Phenylacetic acid + Ammonia (R02540, EC 3.5.1.4). Catalysed by amidase: EI982_05190, EI982_07000, EI982_10005.
* L-Phenylalanine => 2-Phenylacetamide. L-Phenylalanine + Oxygen <=> 2-Phenylacetamide + CO2 (R00698, EC 1.11.1.21). Catalysed by catalase-peroxidase: katG (EI982_12435).
* Phenethylamine <=> Phenylacetaldehyde. Phenethylamine + Oxygen + H2O <=> Phenylacetaldehyde + Ammonia + Hydrogen peroxide (R02613, EC 1.4.3.21). Catalysed by primary-amine oxidase: EI982_06190.
